Organism: Streptomyces alkaliterrae. Proteins placed by automatic annotation (unreviewed entries).

Sub-pathway: glycine from L-serine
Step 1 of 1: glycine hydroxymethyltransferase (EC 2.1.2.1). Genes: glyA (FNX44_025260, A0A5P0YZK0)
  (6R)-5,10-methylene-5,6,7,8-tetrahydrofolate + glycine + H2O = (6S)-5,6,7,8-tetrahydrofolate + L-serine [RHEA:15481]

Pathway: glycine biosynthesis (amino-acid biosynthesis) in Streptomyces alkaliterrae.
